Organism: Chara braunii
Source: MapMan bin assignment (PLAZA 5.0)

Genes assigned to this bin (1):
- CBR_g34649

MapMan bin: Cellular respiration > oxidative phosphorylation > alternative NAD(P)H dehydrogenase activities > type-II NAD(P)H dehydrogenase activities > NAD(P)H dehydrogenase (NDA)
Identifier: 2.4.2.1.1
Parent bin: Cellular respiration > oxidative phosphorylation > alternative NAD(P)H dehydrogenase activities > type-II NAD(P)H dehydrogenase activities
